One subsystem of EMBL GEMs Chryseobacterium piperi CTM, a genome-scale metabolic model of Chryseobacterium piperi CTM: 4 reactions and 3 genes.
The model file names no subsystems; reactions are grouped by the subsystem or pathway that their identifiers have in BiGG, VMH, KEGG or MetaCyc, so a group may be only a fragment of its pathway.

1. DCMP deaminase, EC 3.5.4.12
   DCMP + H+ + H2O <=> DUMP + Ammonium  (cytosol)
   Genes: WP_034684178.1

2. ITP:cytidine 5'-phosphotransferase, EC 2.7.1.48
   Cytidine + ITP => CMP + H+ + IDP  (cytosol)
   Genes: WP_034685198.1

3. Pyruvate kinase(5), EC 2.7.1.40
   H+ + IDP + Phosphoenolpyruvate => ITP + Pyruvate  (cytosol)
   Genes: WP_034681602.1

4. Uridine kinase (ITP:Uridine), EC 2.7.1.48
   ITP + Uridine => H+ + IDP + UMP  (cytosol)
   Genes: WP_034685198.1

Subsystem: Pyrimidine metabolism